# Protein biosynthesis > ribosome biogenesis > rRNA biosynthesis > post-transcriptional rRNA modification > pseudouridylation > H/ACA small nucleolar ribonucleoprotein (snoRNP) rRNA pseudouridylation complex > core component Nop10

Organism: Marchantia polymorpha
Source: MapMan bin assignment (MapMan store resource 538)

Genes assigned to this bin (1):
- mapoly0081s0079

Identifier: 17.1.1.2.2.1.3
Parent bin: Protein biosynthesis > ribosome biogenesis > rRNA biosynthesis > post-transcriptional rRNA modification > pseudouridylation > H/ACA small nucleolar ribonucleoprotein (snoRNP) rRNA pseudouridylation complex
